Cholesterol metabolism in Oceanobacillus caeni HM6
Subsystem of AGORA2 Oceanobacillus caeni HM6, a genome-scale metabolic model of Oceanobacillus caeni HM6, version 2.01. It holds 5 reactions and 6 genes.
Reactions are grouped by the subsystem they have in other AGORA2 strains.

1. Dimethylallyltranstransferase (DMATT), EC 2.5.1.1
   Dimethylallyl diphosphate + Isopentenyl diphosphate -> Geranyl diphosphate + Diphosphate  (cytoplasm)
   Genes: (AFL42_RS06185 or AFL42_RS09775) and AFL42_RS09775 and AFL42_RS09775 and AFL42_RS09775

2. Geranyltranstransferase (GRTT), EC 2.5.1.10
   Geranyl diphosphate + Isopentenyl diphosphate -> Farnesyl diphosphate + Diphosphate  (cytoplasm)
   Genes: AFL42_RS09775 and AFL42_RS09775 and (AFL42_RS06185 or AFL42_RS09775) and AFL42_RS09775

3. Farnesyltranstransferase (FRTT), EC 2.5.1.29
   Farnesyl diphosphate + Isopentenyl diphosphate -> 2-trans,6-trans,10-trans-geranylgeranyl diphosphate(3-) + Diphosphate  (cytoplasm)
   Genes: AFL42_RS09775 or AFL42_RS09775 or AFL42_RS07605 or AFL42_RS07615

4. Farnesyltranstransferase (Trans, Trans, Cis-Geranylgeranyl Diphosphate-Generating) (FT), EC 2.5.1.-
   Farnesyl diphosphate + Isopentenyl diphosphate -> Diphosphate + trans,trans,cis-Geranylgeranyl diphosphate  (cytoplasm)
   Genes: AFL42_RS12280 or AFL42_RS04495

5. (R)-Mevalonate:NADP+ Oxidoreductase (Coa Acylating) (r0488), EC 1.1.1.34
   CoA + (R)-mevalonate + 2 NADP+ <-> 2 H+ + Hydroxymethylglutaryl-CoA + 2 NADPH  (cytoplasm)